Pathway: Glycine, serine and threonine metabolism - Capsella rubella (pink shepherd's-purse)
KEGG pathway crb00260
Organism: Capsella rubella (pink shepherd's-purse) (Eukaryotes > Plants > Eudicots > Mustard family)
Genes are placed on KEGG's reference pathway by orthology. The organism may not use every step.
Class: Metabolism > Amino acid metabolism

Serine is derived from 3-phospho-D-glycerate, an intermediate of glycolysis, and glycine is derived from serine. Threonine is an essential amino acid, which animals cannot synthesize. In bacteria and plants, threonine is derived from aspartate.

## Threonine biosynthesis, aspartate => homoserine => threonine (module M00018, complete in this genome)
(1) L-Aspartate => 4-Phospho-L-aspartate. ATP + L-Aspartate <=> ADP + 4-Phospho-L-aspartate (R00480, EC 2.7.2.4). Catalysed by aspartate kinase: 17881574, 17883144, 17891233; bifunctional aspartokinase / homoserine dehydrogenase 1: 17877775, 17896853.
(2) 4-Phospho-L-aspartate => L-Aspartate 4-semialdehyde. L-Aspartate 4-semialdehyde + Orthophosphate + NADP+ <=> 4-Phospho-L-aspartate + NADPH + H+ (R02291, EC 1.2.1.11). Catalysed by aspartate-semialdehyde dehydrogenase: 17896852.
(3) L-Aspartate 4-semialdehyde <=> L-Homoserine. L-Homoserine + NAD+ <=> L-Aspartate 4-semialdehyde + NADH + H+ (R01773, EC 1.1.1.3). Catalysed by bifunctional aspartokinase / homoserine dehydrogenase 1: 17877775, 17896853. Alternatively: L-Homoserine + NADP+ <=> L-Aspartate 4-semialdehyde + NADPH + H+ (R01775, EC 1.1.1.3). Catalysed by bifunctional aspartokinase / homoserine dehydrogenase 1: 17877775, 17896853.
(4) L-Homoserine => O-Phospho-L-homoserine. ATP + L-Homoserine <=> ADP + O-Phospho-L-homoserine (R01771, EC 2.7.1.39). Catalysed by homoserine kinase: 17879878, 17890850.
(5) O-Phospho-L-homoserine => L-Threonine. O-Phospho-L-homoserine + H2O <=> L-Threonine + Orthophosphate (R01466, EC 4.2.3.1). Catalysed by threonine synthase: 17890512, 17892423, 17896261.

## Serine biosynthesis, glycerate-3P => serine (module M00020, complete in this genome)
(1) 3-Phospho-D-glycerate <=> 3-Phosphonooxypyruvate. 3-Phospho-D-glycerate + NAD+ <=> 3-Phosphonooxypyruvate + NADH + H+ (R01513, EC 1.1.1.95). Catalysed by D-3-phosphoglycerate dehydrogenase / 2-oxoglutarate reductase: 17877552, 17890955, 17891387, 17893506, 17897467.
(2) 3-Phosphonooxypyruvate <=> O-Phospho-L-serine. O-Phospho-L-serine + 2-Oxoglutarate <=> 3-Phosphonooxypyruvate + L-Glutamate (R04173, EC 2.6.1.52). Catalysed by phosphoserine aminotransferase: 17879729, 17892031.
(3) O-Phospho-L-serine => L-Serine. O-Phospho-L-serine + H2O <=> L-Serine + Orthophosphate (R00582, EC 3.1.3.3). Catalysed by phosphoserine phosphatase: 17877545, 17899381.

## Betaine biosynthesis, choline => betaine (module M00555, complete in this genome)
(1) Choline => Betaine aldehyde. Choline + Oxygen + 2 Reduced ferredoxin + 2 H+ <=> Betaine aldehyde + 2 H2O + 2 Oxidized ferredoxin (R07409, EC 1.14.15.7). Catalysed by choline monooxygenase: 17879326.
(2) Betaine aldehyde => Betaine. Betaine aldehyde + NAD+ + H2O <=> Betaine + NADH + 2 H+ (R02565, EC 1.2.1.8). Catalysed by betaine-aldehyde dehydrogenase: 17886657, 17894604; aldehyde dehydrogenase family 7 member A1: 17897673. Alternatively: Betaine aldehyde + NADP+ + H2O <=> Betaine + NADPH + 2 H+ (R02566, EC 1.2.1.8). Catalysed by betaine-aldehyde dehydrogenase: 17886657, 17894604; aldehyde dehydrogenase family 7 member A1: 17897673.

## Glycine cleavage system (module M00621, complete in this genome)
(1) Glycine + Lipoylprotein <=> [Protein]-S8-aminomethyldihydrolipoyllysine + CO2 (R03425, EC 1.4.4.2). Catalysed by glycine cleavage system P protein (glycine dehydrogenase): 17877678, 17887963.
(2) [Protein]-S8-aminomethyldihydrolipoyllysine + Tetrahydrofolate <=> Dihydrolipoylprotein + 5,10-Methylenetetrahydrofolate + Ammonia (R04125, EC 2.1.2.10). Catalysed by glycine cleavage system T protein (aminomethyltransferase): 17898209.
(3) Dihydrolipoylprotein => Lipoylprotein. Dihydrolipoylprotein + NAD+ <=> Lipoylprotein + NADH + H+ (R03815, EC 1.8.1.4). Catalysed by dihydrolipoyl dehydrogenase: 17880512, 17890612, 17893862, 17899685.
(4) From the substrate of step 2: Glycine + Tetrahydrofolate => Ammonia + 5,10-Methylenetetrahydrofolate. Glycine + Tetrahydrofolate + NAD+ <=> 5,10-Methylenetetrahydrofolate + Ammonia + CO2 + NADH + H+ (R01221, EC 1.4.1.27). Catalysed by glycine cleavage system P protein (glycine dehydrogenase): 17877678, 17887963; dihydrolipoyl dehydrogenase: 17880512, 17890612, 17893862, 17899685; glycine cleavage system T protein (aminomethyltransferase): 17898209; glycine cleavage system H protein: 17883152, 17888794, 17889353, 17900410.

## Betaine degradation, bacteria, betaine => pyruvate (module M00975, partly present)
(1) Betaine => N,N-Dimethylglycine. Reaction R13016. No gene is listed for this step.
(2) N,N-Dimethylglycine => Sarcosine. Reaction R01564 or R01565 or R13028. No gene is listed for this step.
(3) Sarcosine => Glycine. Sarcosine + H2O + Oxygen <=> Glycine + Formaldehyde + Hydrogen peroxide (R00610, EC 1.5.3.1). Catalysed by sarcosine oxidase / L-pipecolate oxidase: 17890053.
(4) Glycine <=> L-Serine. 5,10-Methylenetetrahydrofolate + Glycine + H2O <=> Tetrahydrofolate + L-Serine (R00945, EC 2.1.2.1). Catalysed by glycine hydroxymethyltransferase: 17877753, 17878529, 17878531, 17880870, 17882962, 17896928, 17898642.
(5) L-Serine => Pyruvate. L-Serine <=> Pyruvate + Ammonia (R00220, EC 4.3.1.19). Catalysed by threonine dehydratase: 17891676.

## Further reactions
  L-Threonine <=> Glycine. L-Threonine <=> Glycine + Acetaldehyde (R00751, EC 4.1.2.48). Catalysed by threonine aldolase: 17893492, 17899126.
  Aminoacetone => Methylglyoxal. Aminoacetone + H2O + Oxygen <=> Methylglyoxal + Ammonia + Hydrogen peroxide (R02529, EC 1.4.3.21). Catalysed by primary-amine oxidase: 17878690, 17882124, 17882190, 17889936, 17894129, 17898782, 17899462.
  Glycine <=> Glyoxylate. Glycine + 2-Oxoglutarate <=> Glyoxylate + L-Glutamate (R00372, EC 2.6.1.4, 2.6.1.44). Catalysed by alanine-glyoxylate transaminase / (R)-3-amino-2-methylpropionate-pyruvate transaminase: 17879955, 17888951, 17892432; alanine-glyoxylate transaminase / serine-glyoxylate transaminase / serine-pyruvate transaminase: 17893108; glutamate--glyoxylate aminotransferase: 17895448, 17897757.
  Glycine <=> L-Allothreonine. L-Allothreonine <=> Glycine + Acetaldehyde (R06171, EC 4.1.2.48). Catalysed by threonine aldolase: 17893492, 17899126.
  L-Threonine => 2-Oxobutanoate. L-Threonine <=> 2-Oxobutanoate + Ammonia (R00996, EC 4.3.1.19). Catalysed by threonine dehydratase: 17891676.
  L-Serine <=> Hydroxypyruvate. L-Serine + Pyruvate <=> Hydroxypyruvate + L-Alanine (R00585, EC 2.6.1.51). Catalysed by alanine-glyoxylate transaminase / serine-glyoxylate transaminase / serine-pyruvate transaminase: 17893108.
  L-Serine <=> Glycine. L-Serine + Glyoxylate <=> Hydroxypyruvate + Glycine (R00588, EC 2.6.1.45). Catalysed by alanine-glyoxylate transaminase / serine-glyoxylate transaminase / serine-pyruvate transaminase: 17893108.
  L-Serine <=> D-Serine (R00589, EC 5.1.1.18). Catalysed by serine racemase: 17884431.
  L-Serine => L-Tryptophan. L-Serine + Indoleglycerol phosphate <=> L-Tryptophan + D-Glyceraldehyde 3-phosphate + H2O (R02722, EC 4.2.1.20). Catalysed by tryptophan synthase alpha chain: 17884150, 17884716; tryptophan synthase beta chain: 17877315, 17880232, 17900524; tryptophan synthase beta chain: 17878032.
  D-Glycerate <=> Hydroxypyruvate. D-Glycerate + NAD+ <=> Hydroxypyruvate + NADH + H+ (R01388, EC 1.1.1.29, 1.1.1.81). Catalysed by glycerate dehydrogenase: 17896362; glyoxylate/hydroxypyruvate reductase: 17889387, 17894111, 17898080.
  D-Glycerate <=> Hydroxypyruvate. D-Glycerate + NADP+ <=> Hydroxypyruvate + NADPH + H+ (R01392, EC 1.1.1.79, 1.1.1.81). Catalysed by glyoxylate/hydroxypyruvate reductase: 17889387, 17894111, 17898080.
  D-Glycerate => 3-Phospho-D-glycerate. ATP + D-Glycerate <=> ADP + 3-Phospho-D-glycerate (R01514, EC 2.7.1.31). Catalysed by D-glycerate 3-kinase: 17894114.
  2-Phospho-D-glycerate <=> 3-Phospho-D-glycerate (R01518, EC 5.4.2.11, 5.4.2.12). Catalysed by 2,3-bisphosphoglycerate-dependent phosphoglycerate mutase: 17896406, 17898245; 2,3-bisphosphoglycerate-independent phosphoglycerate mutase: 17890745, 17899490; 2,3-bisphosphoglycerate-dependent phosphoglycerate mutase: 17886919.

## Compounds on the reference map, across all species
CO2; Ammonia; Pyruvate; Glycine; Glyoxylate; L-Aspartate; L-Serine; L-Tryptophan; L-Cysteine; Tetrahydrofolate; 2-Oxobutanoate; Choline; 5,10-Methylenetetrahydrofolate; Hydroxypyruvate; L-Threonine; 3-Phospho-D-glycerate; Sarcosine; D-Glycerate; L-Homoserine; Creatine; 5-Aminolevulinate; L-Aspartate 4-semialdehyde; Methylglyoxal; Betaine aldehyde; Guanidinoacetate; 2-Phospho-D-glycerate; Betaine; D-Serine; 1,3-Diaminopropane; O-Phospho-L-serine; N,N-Dimethylglycine; O-Phospho-L-homoserine; [Protein]-S8-aminomethyldihydrolipoyllysine; Aminoacetone; Lipoylprotein; L-Cystathionine; Phosphatidylserine; Dihydrolipoylprotein; 4-Phospho-L-aspartate; (R)-1-Aminopropan-2-ol; 3-Phosphonooxypyruvate; L-2,4-Diaminobutanoate; L-2-Amino-3-oxobutanoic acid; L-Allothreonine; Ectoine; N(gamma)-Acetyldiaminobutyrate; 5-Hydroxyectoine; N(alpha)-Acetyl-L-2,4-diaminobutyrate; (2S,3S)-2-Acetamido-3-hydroxy-4-aminobutyrate; 4-Amino-L-allothreonine

## Modules complete in this genome
  Serine biosynthesis, glycerate-3P => serine (M00020)
  Threonine biosynthesis, aspartate => homoserine => threonine (M00018)
  Betaine biosynthesis, choline => betaine (M00555)
  Glycine cleavage system (M00621)

## Related pathways
  Glycolysis / Gluconeogenesis; Citrate cycle (TCA cycle); Purine metabolism; Alanine, aspartate and glutamate metabolism; Cysteine and methionine metabolism; Valine, leucine and isoleucine biosynthesis; Lysine biosynthesis; Arginine and proline metabolism; Cyanoamino acid metabolism; D-Amino acid metabolism; Glycerophospholipid metabolism; Sphingolipid metabolism; Pyruvate metabolism; Glyoxylate and dicarboxylate metabolism; Propanoate metabolism; Porphyrin metabolism; Sulfur metabolism
